One subsystem of EMBL GEMs Pseudomonas formosensis JCM 18415, a genome-scale metabolic model of Pseudomonas formosensis JCM 18415: 111 reactions and 108 genes.
The model file names no subsystems; reactions are grouped by the subsystem or pathway that their identifiers have in BiGG, VMH, KEGG or MetaCyc, so a group may be only a fragment of its pathway.

1. 4-aminobenzoate synthase, EC 4.1.3.38
   4-amino-4-deoxychorismate -> 4-Aminobenzoate + H+ + Pyruvate  (cytosol)
   Genes: WP_090538603.1 or WP_090538604.1

2. 1-deoxy-D-xylulose 5-phosphate synthase, EC 2.2.1.7
   Glyceraldehyde 3-phosphate + H+ + Pyruvate -> CO2 + 1-deoxy-D-xylulose 5-phosphate  (cytosol)
   Genes: WP_090540643.1

3. 1-deoxy-D-xylulose reductoisomerase, EC 1.1.1.267
   1-deoxy-D-xylulose 5-phosphate + H+ + Nicotinamide adenine dinucleotide phosphate - reduced -> 2-C-methyl-D-erythritol 4-phosphate + Nicotinamide adenine dinucleotide phosphate  (cytosol)
   Genes: WP_090536230.1

4. 2-C-methyl-D-erythritol 4-phosphate cytidylyltransferase, EC 2.7.7.60
   2-C-methyl-D-erythritol 4-phosphate + CTP + H+ -> 4-(cytidine 5'-diphospho)-2-C-methyl-D-erythritol + Diphosphate  (cytosol)
   Genes: WP_090536311.1

5. 4-(cytidine 5'-diphospho)-2-C-methyl-D-erythritol kinase, EC 2.7.1.148
   4-(cytidine 5'-diphospho)-2-C-methyl-D-erythritol + ATP -> 2-phospho-4-(cytidine 5'-diphospho)-2-C-methyl-D-erythritol + ADP + H+  (cytosol)
   Genes: WP_090535780.1

6. 2-C-methyl-D-erythritol 2,4-cyclodiphosphate synthase, EC 4.6.1.12
   2-phospho-4-(cytidine 5'-diphospho)-2-C-methyl-D-erythritol -> 2-C-methyl-D-erythritol 2,4-cyclodiphosphate + CMP  (cytosol)
   Genes: WP_090537685.1

7. Pyridoxine 5'-phosphate synthase
   1-deoxy-D-xylulose 5-phosphate + Nicotinamide adenine dinucleotide + O-Phospho-4-hydroxy-L-threonine -> CO2 + H+ + 2 H2O + Nicotinamide adenine dinucleotide - reduced + Pyridoxine 5'-phosphate + Phosphate  (cytosol)
   Genes: WP_090536173.1 and WP_090539249.1

8. Pyridoxine 5'-phosphate oxidase, EC 1.4.3.5
   O2 + Pyridoxine 5'-phosphate -> Hydrogen peroxide + Pyridoxal 5'-phosphate  (cytosol)
   Genes: WP_090536416.1 or WP_090536470.1

9. Alanine transaminase
   L-Alanine + Pyridoxal 5'-phosphate -> Pyridoxamine 5'-phosphate + Pyruvate  (cytosol)

10. Pyridoxamine 5'-phosphate oxidase, EC 1.4.3.5
   H2O + O2 + Pyridoxamine 5'-phosphate -> Hydrogen peroxide + Ammonium + Pyridoxal 5'-phosphate  (cytosol)
   Genes: WP_090536470.1

11. Thiazole phosphate synthesis
   ATP + Dehydroglycine + 1-deoxy-D-xylulose 5-phosphate + H+ + IscS with bound sulfur + Nicotinamide adenine dinucleotide phosphate - reduced -> 4-Methyl-5-(2-phosphoethyl)-thiazole + AMP + CO2 + 2 H2O + IscS sulfur acceptor protein + Nicotinamide adenine dinucleotide phosphate + Diphosphate  (cytosol)

12. Thiamine-phosphate diphosphorylase, EC 2.5.1.3
   2-Methyl-4-amino-5-hydroxymethylpyrimidine diphosphate + 4-Methyl-5-(2-phosphoethyl)-thiazole + H+ -> Diphosphate + Thiamin monophosphate  (cytosol)
   Genes: WP_090538272.1

13. Thiamine-phosphate kinase, EC 2.7.4.16
   ATP + Thiamin monophosphate -> ADP + Thiamine diphosphate  (cytosol)
   Genes: WP_090540177.1 or WP_090540754.1

14. Thiamin pyrophosphatase, EC 3.6.1.15
   H2O + Thiamine diphosphate -> H+ + Phosphate + Thiamin monophosphate  (cytosol)
   Genes: WP_090540001.1

15. ISC Cysteine desulfuration
   L-Cysteine + IscS sulfur acceptor protein -> L-Alanine + IscS with bound sulfur  (cytosol)
   Genes: WP_090540983.1

16. S-adenosylmethione:2-demethylmenaquinone methyltransferase
   2-Demethylmenaquinone 8 + S-Adenosyl-L-methionine -> S-Adenosyl-L-homocysteine + H+ + Menaquinone 8  (cytosol)
   Genes: WP_090540027.1 or WP_090540120.1

17. 4-amino-2-methyl-5-phosphomethylpyrimidine synthetase
   5-amino-1-(5-phospho-D-ribosyl)imidazole + H2O + Nicotinamide adenine dinucleotide -> 4-Amino-2-methyl-5-phosphomethylpyrimidine + 2 Formate + 3 H+ + Nicotinamide adenine dinucleotide - reduced  (cytosol)
   Genes: WP_090536888.1

18. Phosphomethylpyrimidine kinase, EC 2.7.4.7
   4-Amino-2-methyl-5-phosphomethylpyrimidine + ATP -> 2-Methyl-4-amino-5-hydroxymethylpyrimidine diphosphate + ADP  (cytosol)
   Genes: WP_090538270.1 or WP_090538272.1

19. 2-Methyl-4-amino-5-hydroxymethylpyrimidine diphosphatase
   2-Methyl-4-amino-5-hydroxymethylpyrimidine diphosphate + H2O -> 4-Amino-2-methyl-5-phosphomethylpyrimidine + H+ + Phosphate  (cytosol)
   Genes: WP_090540001.1

20. 5-amino-6-(5-phosphoribosylamino)uracil reductase, EC 1.1.1.193
   5-Amino-6-(5'-phosphoribosylamino)uracil + H+ + Nicotinamide adenine dinucleotide phosphate - reduced -> 5-Amino-6-(5'-phosphoribitylamino)uracil + Nicotinamide adenine dinucleotide phosphate  (cytosol)
   Genes: WP_090540760.1

21. Pyrimidine phosphatase, EC 3.1.3.-
   5-Amino-6-(5'-phosphoribitylamino)uracil + H2O -> 4-(1-D-Ribitylamino)-5-aminouracil + Phosphate  (cytosol)
   Genes: WP_090538560.1

22. Riboflavin synthase, EC 2.5.1.78
   4-(1-D-Ribitylamino)-5-aminouracil + 3,4-dihydroxy-2-butanone 4-phosphate -> 6,7-Dimethyl-8-(1-D-ribityl)lumazine + 2 H2O + Phosphate  (cytosol)
   Genes: WP_044501218.1

23. Riboflavin synthase, EC 2.5.1.9
   2 6,7-Dimethyl-8-(1-D-ribityl)lumazine -> 4-(1-D-Ribitylamino)-5-aminouracil + Riboflavin  (cytosol)
   Genes: WP_090540758.1

24. Flavin reductase, EC 1.5.1.41
   H+ + Nicotinamide adenine dinucleotide phosphate - reduced + Riboflavin -> Nicotinamide adenine dinucleotide phosphate + Reduced riboflavin  (cytosol)
   Genes: WP_090538834.1

25. Flavin reductase (NAD), EC 1.5.1.41
   H+ + Nicotinamide adenine dinucleotide - reduced + Riboflavin -> Nicotinamide adenine dinucleotide + Reduced riboflavin  (cytosol)
   Genes: WP_090538834.1

26. Riboflavin kinase, EC 2.7.1.26
   ATP + Riboflavin -> ADP + FMN + H+  (cytosol)
   Genes: WP_090540487.1

27. FMN adenylyltransferase, EC 2.7.7.2
   ATP + FMN + H+ -> Flavin adenine dinucleotide oxidized + Diphosphate  (cytosol)
   Genes: WP_090540487.1

28. FMN reductase, EC 1.5.1.42
   FMN + H+ + Nicotinamide adenine dinucleotide - reduced -> Reduced FMN + Nicotinamide adenine dinucleotide  (cytosol)
   Genes: WP_090536893.1 or WP_090538834.1

29. FMN reductase, EC 1.5.1.39
   FMN + H+ + Nicotinamide adenine dinucleotide phosphate - reduced -> Reduced FMN + Nicotinamide adenine dinucleotide phosphate  (cytosol)
   Genes: WP_090536776.1 or WP_090538834.1

30. L-aspartate oxidase, EC 1.4.3.16
   L-Aspartate + O2 -> H+ + Hydrogen peroxide + Iminoaspartate  (cytosol)
   Genes: WP_090536152.1

31. Quinolinate synthase, EC 2.5.1.72
   Dihydroxyacetone phosphate + Iminoaspartate -> 2 H2O + Phosphate + Quinolinate  (cytosol)
   Genes: WP_090538113.1

32. Nicotinate-nucleotide diphosphorylase (carboxylating), EC 2.4.2.19
   2 H+ + 5-Phospho-alpha-D-ribose 1-diphosphate + Quinolinate -> CO2 + Nicotinate D-ribonucleotide + Diphosphate  (cytosol)
   Genes: WP_090536424.1

33. Biotin synthase (ala-L producing)
   L-Cysteine + Dethiobiotin -> L-Alanine + Biotin + 2 H+  (cytosol)
   Genes: WP_090536835.1

34. Biotin synthase, EC 2.8.1.6
   Dethiobiotin + 2 Sulfur <-> Biotin + Hydrogen sulfide  (cytosol)

35. Biotin synthase, EC 2.8.1.6
   S-Adenosyl-L-methionine + Dethiobiotin + Sulfur -> Biotin + 5'-Deoxyadenosine + H+ + L-Methionine  (cytosol)
   Genes: WP_090536835.1

36. 5'-deoxyadenosine nuclosidase
   5'-Deoxyadenosine + H2O -> 5'-deoxyribose + Adenine  (cytosol)

37. 3,4-Dihydroxy-2-butanone-4-phosphate synthase, EC 4.1.99.12
   D-Ribulose 5-phosphate -> 3,4-dihydroxy-2-butanone 4-phosphate + Formate + H+  (cytosol)
   Genes: WP_090540657.1

38. Dihydrofolate synthase, EC 6.3.2.17
   ATP + Dihydropteroate + L-Glutamate -> ADP + 7,8-Dihydrofolate + H+ + Phosphate  (cytosol)
   Genes: WP_090538539.1

39. Dihydrofolate reductase, EC 1.5.1.3
   7,8-Dihydrofolate + H+ + Nicotinamide adenine dinucleotide phosphate - reduced <-> Nicotinamide adenine dinucleotide phosphate + 5,6,7,8-Tetrahydrofolate  (cytosol)
   Genes: WP_090535907.1 or WP_090539078.1

40. 1-hydroxy-2-methyl-2-(E)-butenyl 4-diphosphate reductase (dmpp), EC 1.17.1.2
   H+ + 1-hydroxy-2-methyl-2-(E)-butenyl 4-diphosphate + Nicotinamide adenine dinucleotide - reduced -> Dimethylallyl diphosphate + H2O + Nicotinamide adenine dinucleotide  (cytosol)
   Genes: WP_090537796.1

41. Dimethylallyltranstransferase, EC 2.5.1.1
   Dimethylallyl diphosphate + Isopentenyl diphosphate -> Geranyl diphosphate + Diphosphate  (cytosol)
   Genes: WP_090540641.1

42. Geranyltranstransferase, EC 2.5.1.10
   Geranyl diphosphate + Isopentenyl diphosphate -> Farnesyl diphosphate + Diphosphate  (cytosol)
   Genes: WP_090540641.1

43. Heme O synthase, EC 2.5.1.-
   Farnesyl diphosphate + H2O + Protoheme -> Heme O + Diphosphate  (cytosol)
   Genes: WP_090540385.1

44. Octaprenyl pyrophosphate synthase, EC 2.5.1.90
   Farnesyl diphosphate + 5 Isopentenyl diphosphate -> All-trans-Octaprenyl diphosphate + 5 Diphosphate  (cytosol)
   Genes: WP_090540500.1

45. 1,4-dihydroxy-2-naphthoate octaprenyltransferase, EC 2.5.1.74
   1,4-Dihydroxy-2-naphthoate + H+ + All-trans-Octaprenyl diphosphate -> 2-Demethylmenaquinol 8 + CO2 + Diphosphate  (cytosol)

46. S-adenosylmethione:2-demthylmenaquinole methyltransferase (menaquinone 8), EC 2.1.1.163
   2-Demethylmenaquinol 8 + S-Adenosyl-L-methionine -> S-Adenosyl-L-homocysteine + H+ + Menaquinol 8  (cytosol)
   Genes: WP_090540120.1

47. Hydroxybenzoate octaprenyltransferase, EC 2.5.1.39
   4-Hydroxybenzoate + All-trans-Octaprenyl diphosphate -> 3-Octaprenyl-4-hydroxybenzoate + Diphosphate  (cytosol)
   Genes: WP_090539335.1

48. Octaprenyl-hydroxybenzoate decarboxylase, EC 4.1.1.98
   3-Octaprenyl-4-hydroxybenzoate + H+ -> 2-Octaprenylphenol + CO2  (cytosol)
   Genes: WP_090538833.1

49. 2-Octaprenylphenol hydroxylase
   2-Octaprenylphenol + 0.5 O2 -> 2-Octaprenyl-6-hydroxyphenol  (cytosol)
   Genes: WP_090540124.1

50. Undecaprenyl diphosphate synthase, EC 2.5.1, 2.5.1.31, 2.5.1.
   Farnesyl diphosphate + 8 Isopentenyl diphosphate -> 8 Diphosphate + Undecaprenyl diphosphate  (cytosol)
   Genes: WP_090536868.1

51. Erythrose 4-phosphate dehydrogenase, EC 1.2.1.72
   D-Erythrose 4-phosphate + H2O + Nicotinamide adenine dinucleotide <-> 4-Phospho-D-erythronate + 2 H+ + Nicotinamide adenine dinucleotide - reduced  (cytosol)
   Genes: WP_090539196.1

52. Erythronate 4-phosphate (4per) dehydrogenase, EC 1.1.1.290
   4-Phospho-D-erythronate + Nicotinamide adenine dinucleotide <-> H+ + Nicotinamide adenine dinucleotide - reduced + 2-Oxo-3-hydroxy-4-phosphobutanoate  (cytosol)
   Genes: WP_090537510.1

53. O-Phospho-4-hydroxy-L-threonine:2-oxoglutarate aminotransferase, EC 2.6.1.52
   L-Glutamate + 2-Oxo-3-hydroxy-4-phosphobutanoate <-> 2-Oxoglutarate + O-Phospho-4-hydroxy-L-threonine  (cytosol)
   Genes: WP_090537804.1

54. 4-Hydroxy-L-threonine synthase, EC 4.2.3.1
   H2O + O-Phospho-4-hydroxy-L-threonine -> 4-Hydroxy-L-threonine + Phosphate  (cytosol)
   Genes: WP_090536114.1

55. FAD reductase, EC 1.5.1.45
   Flavin adenine dinucleotide oxidized + H+ + Nicotinamide adenine dinucleotide - reduced -> Flavin adenine dinucleotide reduced + Nicotinamide adenine dinucleotide  (cytosol)
   Genes: WP_090536720.1 or WP_090538834.1

56. Gamma-glutamylcysteine synthetase, EC 6.3.2.2
   ATP + L-Cysteine + L-Glutamate -> ADP + Gamma-L-Glutamyl-L-cysteine + H+ + Phosphate  (cytosol)
   Genes: WP_090540191.1

57. Glutathione synthetase, EC 6.3.2.3
   ATP + Gamma-L-Glutamyl-L-cysteine + Glycine -> ADP + Reduced glutathione + H+ + Phosphate  (cytosol)
   Genes: WP_090540212.1

58. Formaldehyde glutathione ligase (spontaneous), EC 4.4.1.22
   Formaldehyde + Reduced glutathione <-> Hydroxymethylglutathione  (cytosol)
   Genes: none (spontaneous)

59. Formaldehyde dehydrogenase, EC 1.1.1, 1.1.1.284
   Hydroxymethylglutathione + Nicotinamide adenine dinucleotide <-> S-Formylglutathione + H+ + Nicotinamide adenine dinucleotide - reduced  (cytosol)
   Genes: WP_090537689.1

60. S-Formylglutathione hydralase, EC 3.1.2.12
   S-Formylglutathione + H2O -> Formate + Reduced glutathione + H+  (cytosol)
   Genes: WP_090537687.1

61. Glutathione oxidoreductase, EC 1.8.1.7
   Oxidized glutathione + H+ + Nicotinamide adenine dinucleotide phosphate - reduced <-> 2 Reduced glutathione + Nicotinamide adenine dinucleotide phosphate  (cytosol)
   Genes: WP_090539923.1

62. Glutathione hydralase (periplasmic), EC 3.4.19, 3.4.19.13
   Reduced glutathione + H2O -> Cys-Gly + L-Glutamate  (periplasm)
   Genes: WP_090540908.1

63. GTP cyclohydrolase I, EC 3.5.4.16
   GTP + H2O -> 2-Amino-4-hydroxy-6-(erythro-1,2,3-trihydroxypropyl)dihydropteridine triphosphate + Formate + H+  (cytosol)
   Genes: WP_090535906.1 or WP_090541064.1

64. Dihydroneopterin triphosphate pyrophosphatase, EC 3.6.1.67
   2-Amino-4-hydroxy-6-(erythro-1,2,3-trihydroxypropyl)dihydropteridine triphosphate + H2O -> Dihydroneopterin monophosphate + H+ + Diphosphate  (cytosol)
   Genes: WP_090537555.1 or WP_090537849.1 or WP_090538499.1 or WP_090539289.1 or WP_090540477.1

65. Dihydroneopterin monophosphate dephosphorylase, EC 3.6.1.-
   Dihydroneopterin monophosphate + H2O -> Dihydroneopterin + Phosphate  (cytosol)
   Genes: WP_090537555.1 or WP_090537849.1 or WP_090538499.1 or WP_090539289.1

66. GTP diphosphokinase, EC 2.7.6.5
   ATP + GTP -> AMP + Guanosine 3'-diphosphate 5'-triphosphate + H+  (cytosol)
   Genes: WP_090536181.1

67. Guanosine-5'-triphosphate,3'-diphosphate diphosphatase, EC 3.6.1.40
   Guanosine 3'-diphosphate 5'-triphosphate + H2O -> H+ + Phosphate + Guanosine 3',5'-bis(diphosphate)  (cytosol)
   Genes: WP_090538830.1

68. Guanosine-3',5'-bis(diphosphate) 3'-diphosphatase, EC 3.1.7.2
   H2O + Guanosine 3',5'-bis(diphosphate) -> GDP + Diphosphate  (cytosol)
   Genes: WP_090539318.1

69. Hydroxymethylpyrimidine kinase (ATP), EC 2.7.1.49
   4-Amino-5-hydroxymethyl-2-methylpyrimidine + ATP -> 4-Amino-2-methyl-5-phosphomethylpyrimidine + ADP + H+  (cytosol)
   Genes: WP_090538270.1 or WP_090538272.1 or WP_090541005.1

70. 1-hydroxy-2-methyl-2-(E)-butenyl 4-diphosphate reductase (ipdp), EC 1.17.1.2
   H+ + 1-hydroxy-2-methyl-2-(E)-butenyl 4-diphosphate + Nicotinamide adenine dinucleotide - reduced -> H2O + Isopentenyl diphosphate + Nicotinamide adenine dinucleotide  (cytosol)
   Genes: WP_090537796.1 or WP_090540479.1

71. Lipoyl(octanoyl) transferase
   H+ + Octanoyl-ACP (n-C8:0ACP) -> Acyl carrier protein + Octanoate (protein bound)  (cytosol)
   Genes: WP_090538302.1

72. Lipoate synthase
   [4Fe-4S] iron-sulfur cluster + 2 S-Adenosyl-L-methionine + H+ + Nicotinamide adenine dinucleotide + Octanoate (protein bound) -> [2Fe-2S] iron-sulfur cluster + 2 5'-Deoxyadenosine + 2 Fe2+ + Lipoate (protein bound) + 2 L-Methionine + Nicotinamide adenine dinucleotide - reduced  (cytosol)
   Genes: WP_090538300.1

73. Biotin synthase
   [2Fe-2S] iron-sulfur cluster + S-Adenosyl-L-methionine + Dethiobiotin -> [2Fe-1S] desulfurated iron-sulfur cluster + Biotin + 5'-Deoxyadenosine + H+ + L-Methionine  (cytosol)
   Genes: WP_090536835.1

74. SUF [2Fe-2S] regeneration
   [2Fe-1S] desulfurated iron-sulfur cluster + ATP + H2O + SufBCD scaffold complex + SufSE with bound sulfur -> ADP + 5 H+ + Phosphate + SufBCD with bound [2Fe-2S] cluster + SufSE sulfur acceptor complex  (cytosol)
   Genes: WP_090540055.1 and WP_090540062.1 and WP_090540064.1 and WP_090540067.1 and WP_090540069.1

75. SUF [2Fe-2S] Synthesis II
   ATP + Flavin adenine dinucleotide reduced + 2 Fe2+ + H2O + SufBCD with bound [2Fe-2S] cluster + 2 SufSE with bound sulfur -> ADP + Flavin adenine dinucleotide oxidized + 7 H+ + Phosphate + SufBCD with two bound [2Fe-2S] clusters + 2 SufSE sulfur acceptor complex  (cytosol)

76. SUF [4Fe-4S] Reduction
   Flavin adenine dinucleotide reduced + 2 H+ + SufBCD with two bound [2Fe-2S] clusters -> Flavin adenine dinucleotide oxidized + SufBCD with bound [4Fe-4S] cluster  (cytosol)
   Genes: WP_090540064.1 and WP_090540067.1 and WP_090540069.1

77. SUF [4Fe-4S] Transfer
   4 H+ + SufBCD with bound [4Fe-4S] cluster -> [4Fe-4S] iron-sulfur cluster + SufBCD scaffold complex  (cytosol)
   Genes: WP_090540060.1 and WP_090540064.1 and WP_090540067.1 and WP_090540069.1

78. Iron-sulfur cluster damage (peroxide, spontaneous)
   2 [4Fe-4S] iron-sulfur cluster + 2 H+ + Hydrogen peroxide -> 2 [3Fe-4S] damaged iron-sulfur cluster + 2 Fe3+ + 2 H2O  (cytosol)
   Genes: none (spontaneous)

79. Iron-sulfur cluster repair
   [3Fe-4S] damaged iron-sulfur cluster + Fe2+ -> [4Fe-4S] iron-sulfur cluster  (cytosol)
   Genes: WP_090537776.1

80. Iron-sulfur cluster damage (nitrous oxide, spontaneous)
   2 [4Fe-4S] iron-sulfur cluster + 2 H+ + 2 Nitric oxide -> 2 [3Fe-4S] damaged iron-sulfur cluster + 2 Fe3+ + H2O + Nitrous oxide  (cytosol)
   Genes: none (spontaneous)

81. Fe(III) reduction
   Flavin adenine dinucleotide reduced + 2 Fe3+ -> Flavin adenine dinucleotide oxidized + 2 Fe2+ + 2 H+  (cytosol)
   Genes: WP_090538834.1

82. Ferrochelatase, EC 4.99.1.1
   Fe2+ + Protoporphyrin -> 2 H+ + Protoheme  (cytosol)
   Genes: WP_090535799.1

83. Sirohydrochlorin ferrochelatase, EC 4.99.1.4
   Fe2+ + Sirohydrochlorin -> 3 H+ + Siroheme  (cytosol)
   Genes: WP_090538661.1

84. SUF Cysteine desulfuration
   L-Cysteine + SufSE sulfur acceptor complex -> L-Alanine + SufSE with bound sulfur  (cytosol)
   Genes: WP_090540055.1 and WP_090540062.1

85. SUF [2Fe-2S] Transfer
   4 H+ + SufBCD with bound [2Fe-2S] cluster -> [2Fe-2S] iron-sulfur cluster + SufBCD scaffold complex  (cytosol)
   Genes: WP_090540060.1 and WP_090540064.1 and WP_090540067.1 and WP_090540069.1

86. 3-methyl-2-oxobutanoate hydroxymethyltransferase, EC 2.1.2.11
   3-Methyl-2-oxobutanoate + H2O + 5,10-Methylenetetrahydrofolate -> 2-Dehydropantoate + 5,6,7,8-Tetrahydrofolate  (cytosol)
   Genes: WP_090539768.1

87. 2-dehydropantoate 2-reductase, EC 1.1.1.169
   2-Dehydropantoate + H+ + Nicotinamide adenine dinucleotide phosphate - reduced -> Nicotinamide adenine dinucleotide phosphate + (R)-Pantoate  (cytosol)
   Genes: WP_090536870.1 or WP_090537082.1

88. Pantothenate synthase, EC 6.3.2.1
   Beta-Alanine + ATP + (R)-Pantoate -> AMP + H+ + (R)-Pantothenate + Diphosphate  (cytosol)
   Genes: WP_090539766.1

89. Pantothenate kinase, EC 2.7.1.33
   ATP + (R)-Pantothenate -> D-4'-Phosphopantothenate + ADP + H+  (cytosol)
   Genes: WP_090541404.1

90. NAD diphosphatase, EC 3.6.1.9
   H2O + Nicotinamide adenine dinucleotide -> AMP + 2 H+ + NMN  (cytosol)
   Genes: WP_090537008.1 or WP_090537456.1

91. Nicotinamide-nucleotide adenylyltransferase, EC 2.7.7.18
   ATP + H+ + NMN -> Nicotinamide adenine dinucleotide + Diphosphate  (cytosol)

92. NAD kinase, EC 2.7.1.23
   ATP + Nicotinamide adenine dinucleotide -> ADP + H+ + Nicotinamide adenine dinucleotide phosphate  (cytosol)
   Genes: WP_090537134.1

93. NAD synthase (nh3), EC 6.3.1.5
   ATP + Deamino-NAD+ + Ammonium -> AMP + H+ + Nicotinamide adenine dinucleotide + Diphosphate  (cytosol)
   Genes: WP_090538386.1

94. Naphthoate synthase, EC 4.1.3.36
   O-Succinylbenzoyl-CoA -> Coenzyme A + 1,4-Dihydroxy-2-naphthoate  (cytosol)
   Genes: WP_090537236.1

95. Phosphopantothenoylcysteine decarboxylase, EC 4.1.1.36
   N-((R)-4-Phosphopantothenoyl)-L-cysteine + H+ -> CO2 + Pantetheine 4'-phosphate  (cytosol)
   Genes: WP_090540407.1

96. Pantetheine-phosphate adenylyltransferase, EC 2.7.7.3
   ATP + H+ + Pantetheine 4'-phosphate -> Dephospho-CoA + Diphosphate  (cytosol)
   Genes: WP_090540905.1

97. Dephospho-CoA kinase, EC 2.7.1.24
   ATP + Dephospho-CoA -> ADP + Coenzyme A + H+  (cytosol)
   Genes: WP_090540472.1

98. Ribosylnicotinamide kinase, EC 2.7.1.22
   ATP + N Ribosylnicotinamide C11H15N2O5 -> ADP + H+ + NMN  (cytosol)

99. Tyrosine lyase, EC 4.1.99.19
   S-Adenosyl-L-methionine + Nicotinamide adenine dinucleotide phosphate - reduced + L-Tyrosine -> P-Cresol + 5'-Deoxyadenosine + Dehydroglycine + H+ + L-Methionine + Nicotinamide adenine dinucleotide phosphate  (cytosol)
   Genes: WP_090540302.1

100. Coproporphyrinogen oxidase (O2 required), EC 1.3.3.3
   Coproporphyrinogen III + 2 H+ + O2 -> 2 CO2 + 2 H2O + Protoporphyrinogen IX  (cytosol)
   Genes: WP_090538619.1 or WP_090539529.1

101. Protoporphyrinogen oxidase (aerobic), EC 1.3.3.4
   1.5 O2 + Protoporphyrinogen IX -> 3 H2O + Protoporphyrin  (cytosol)
   Genes: WP_090535787.1 or WP_090540624.1

102. Oxygen Independent coproporphyrinogen-III oxidase, EC 1.3.99.22
   2 S-Adenosyl-L-methionine + Coproporphyrinogen III -> 2 CO2 + 2 5'-Deoxyadenosine + 2 L-Methionine + Protoporphyrinogen IX  (cytosol)
   Genes: WP_090537783.1 or WP_090540238.1 or WP_090540889.1

103. Glutamate-1-semialdehyde aminotransferase, EC 5.4.3.8
   L-Glutamate 1-semialdehyde <-> 5-Amino-4-oxopentanoate  (cytosol)
   Genes: WP_090538276.1

104. Porphobilinogen synthase, EC 4.2.1.24
   2 5-Amino-4-oxopentanoate -> H+ + 2 H2O + Porphobilinogen  (cytosol)
   Genes: WP_090538828.1

105. Hydroxymethylbilane synthase, EC 4.3.1.8
   H2O + 4 Porphobilinogen -> Hydroxymethylbilane + 4 Ammonium  (cytosol)
   Genes: WP_090538838.1

106. Uroporphyrinogen-III synthase, EC 4.2.1.75
   Hydroxymethylbilane -> H2O + Uroporphyrinogen III  (cytosol)
   Genes: WP_090538399.1 or WP_090538837.1

107. Uroporphyrinogen methyltransferase, EC 2.1.1.107
   2 S-Adenosyl-L-methionine + Uroporphyrinogen III -> 2 S-Adenosyl-L-homocysteine + Dihydrosirohydrochlorin + H+  (cytosol)
   Genes: WP_090538399.1 or WP_090538661.1 or WP_090538836.1

108. Sirohydrochlorin dehydrogenase (NAD), EC 1.3.1.76
   Dihydrosirohydrochlorin + Nicotinamide adenine dinucleotide -> H+ + Nicotinamide adenine dinucleotide - reduced + Sirohydrochlorin  (cytosol)
   Genes: WP_090538661.1

109. Uroporphyrinogen decarboxylase (uroporphyrinogen III), EC 4.1.1.37
   4 H+ + Uroporphyrinogen III -> 4 CO2 + Coproporphyrinogen III  (cytosol)
   Genes: WP_090538742.1

110. Glutamyl-tRNA reductase, EC 1.2.1.70
   L-Glutamyl-tRNA(Glu) + H+ + Nicotinamide adenine dinucleotide phosphate - reduced -> L-Glutamate 1-semialdehyde + Nicotinamide adenine dinucleotide phosphate + TRNA (Glu)  (cytosol)
   Genes: WP_090535784.1

111. Glutamyl-tRNA synthetase, EC 6.1.1.24
   ATP + L-Glutamate + TRNA (Glu) -> AMP + L-Glutamyl-tRNA(Glu) + Diphosphate  (cytosol)
   Genes: WP_090538457.1

Subsystem: Cofactor and Prosthetic Group Biosynthesis